MapMan bin: Vesicle trafficking > exocytic trafficking > exocytosis regulation
Species: Amborella trichopoda
Database: MapMan bin assignment (PLAZA 5.0)
Identifier: 22.5.2
Parent bin: Vesicle trafficking > exocytic trafficking
Child terms with annotated genes: Vesicle trafficking > exocytic trafficking > exocytosis regulation > Exocyst-associated SCD complex (3); Vesicle trafficking > exocytic trafficking > exocytosis regulation > regulatory protein (SCAMP) (2); Vesicle trafficking > exocytic trafficking > exocytosis regulation > regulatory protein (NERD1) (1)

Vesicle trafficking > exocytic trafficking > exocytosis regulation > Exocyst-associated SCD complex (3):
- ATR0322G035
- ATR0582G200
- ATR0706G100

Vesicle trafficking > exocytic trafficking > exocytosis regulation > regulatory protein (SCAMP) (2):
ATR0693G316 ATR0829G055

Vesicle trafficking > exocytic trafficking > exocytosis regulation > regulatory protein (NERD1) (1):
ATR0661G156
